Pathway: Fatty acid biosynthesis - Microbacterium sp. No. 7
KEGG pathway mio00061
Organism: Microbacterium sp. No. 7 (Prokaryotes > Bacteria > Actinomycetota > Microbacterium)
Genes are placed on KEGG's reference pathway by orthology. The organism may not use every step.
Class: Metabolism > Lipid metabolism

## Fatty acid biosynthesis, initiation (module M00082, partly present)
1) Acetyl-CoA <=> Malonyl-CoA. ATP + Acetyl-CoA + HCO3- <=> ADP + Orthophosphate + Malonyl-CoA (R00742, EC 6.4.1.2). Catalysed by acetyl-CoA/propionyl-CoA/long-chain acyl-CoA carboxylase, biotin carboxylase, biotin carboxyl carrier protein: AOA12_05355, AOA12_13010.
2) Malonyl-CoA => Malonyl-[acyl-carrier protein]. Malonyl-CoA + Acyl-carrier protein <=> CoA + Malonyl-[acyl-carrier protein] (R01626, EC 2.3.1.39). Catalysed by [acyl-carrier-protein] S-malonyltransferase: AOA12_11390.
3) From the substrate of step 1: Acetyl-CoA => Acetyl-[acyl-carrier protein]. Reaction R01624. No gene is listed for this step.
4) Acetyl-[acyl-carrier protein] + Malonyl-[acyl-carrier protein] => Acetoacetyl-[acp]. Acetyl-[acyl-carrier protein] + Malonyl-[acyl-carrier protein] <=> Acetoacetyl-[acp] + CO2 + Acyl-carrier protein (R04355, EC 2.3.1.179). Catalysed by 3-oxoacyl-[acyl-carrier-protein] synthase II: AOA12_01475, AOA12_11405, AOA12_18890.
- Alternative to steps 3-4: Acetyl-CoA + Malonyl-[acyl-carrier protein] => Acetoacetyl-[acp]. Acetyl-CoA + Malonyl-[acyl-carrier protein] <=> Acetoacetyl-[acp] + CoA + CO2 (R10707, EC 2.3.1.180). Catalysed by 3-oxoacyl-[acyl-carrier-protein] synthase III: AOA12_09230, AOA12_11395.

## Further reactions
- Acetoacetyl-[acp] <=> (3R)-3-Hydroxybutanoyl-[acyl-carrier protein]. (3R)-3-Hydroxybutanoyl-[acyl-carrier protein] + NADP+ <=> Acetoacetyl-[acp] + NADPH + H+ (R04533, EC 1.1.1.100). Catalysed by 3-oxoacyl-[acyl-carrier protein] reductase: AOA12_04725, AOA12_12680, AOA12_20295.
- Butyryl-[acp] + Malonyl-[acyl-carrier protein] => 3-Oxohexanoyl-[acp]. Butyryl-[acp] + Malonyl-[acyl-carrier protein] <=> 3-Oxohexanoyl-[acp] + CO2 + Acyl-carrier protein (R04952, EC 2.3.1.179). Catalysed by 3-oxoacyl-[acyl-carrier-protein] synthase II: AOA12_01475, AOA12_11405, AOA12_18890.
- 3-Oxohexanoyl-[acp] <=> (3R)-3-Hydroxyhexanoyl-[acyl-carrier protein]. (3R)-3-Hydroxyhexanoyl-[acyl-carrier protein] + NADP+ <=> 3-Oxohexanoyl-[acp] + NADPH + H+ (R04953, EC 1.1.1.100). Catalysed by 3-oxoacyl-[acyl-carrier protein] reductase: AOA12_04725, AOA12_12680, AOA12_20295.
- Hexanoyl-[acp] + Malonyl-[acyl-carrier protein] => 3-Oxooctanoyl-[acp]. Hexanoyl-[acp] + Malonyl-[acyl-carrier protein] <=> 3-Oxooctanoyl-[acp] + CO2 + Acyl-carrier protein (R04957, EC 2.3.1.179). Catalysed by 3-oxoacyl-[acyl-carrier-protein] synthase II: AOA12_01475, AOA12_11405, AOA12_18890.
- 3-Oxooctanoyl-[acp] <=> (3R)-3-Hydroxyoctanoyl-[acyl-carrier protein]. (3R)-3-Hydroxyoctanoyl-[acyl-carrier protein] + NADP+ <=> 3-Oxooctanoyl-[acp] + NADPH + H+ (R04536, EC 1.1.1.100). Catalysed by 3-oxoacyl-[acyl-carrier protein] reductase: AOA12_04725, AOA12_12680, AOA12_20295.
- Octanoyl-[acp] + Malonyl-[acyl-carrier protein] => 3-Oxodecanoyl-[acp]. Octanoyl-[acp] + Malonyl-[acyl-carrier protein] <=> 3-Oxodecanoyl-[acp] + CO2 + Acyl-carrier protein (R04960, EC 2.3.1.179). Catalysed by 3-oxoacyl-[acyl-carrier-protein] synthase II: AOA12_01475, AOA12_11405, AOA12_18890.
- 3-Oxodecanoyl-[acp] <=> (3R)-3-Hydroxydecanoyl-[acyl-carrier protein]. (3R)-3-Hydroxydecanoyl-[acyl-carrier protein] + NADP+ <=> 3-Oxodecanoyl-[acp] + NADPH (R04534, EC 1.1.1.100). Catalysed by 3-oxoacyl-[acyl-carrier protein] reductase: AOA12_04725, AOA12_12680, AOA12_20295.
- Decanoyl-[acp] + Malonyl-[acyl-carrier protein] => 3-Oxododecanoyl-[acp]. Decanoyl-[acp] + Malonyl-[acyl-carrier protein] <=> 3-Oxododecanoyl-[acp] + CO2 + Acyl-carrier protein (R04963, EC 2.3.1.179). Catalysed by 3-oxoacyl-[acyl-carrier-protein] synthase II: AOA12_01475, AOA12_11405, AOA12_18890.
- 3-Oxododecanoyl-[acp] <=> (3R)-3-Hydroxydodecanoyl-[acyl-carrier protein]. (3R)-3-Hydroxydodecanoyl-[acyl-carrier protein] + NADP+ <=> 3-Oxododecanoyl-[acp] + NADPH + H+ (R04964, EC 1.1.1.100). Catalysed by 3-oxoacyl-[acyl-carrier protein] reductase: AOA12_04725, AOA12_12680, AOA12_20295.
- Dodecanoyl-[acyl-carrier protein] + Malonyl-[acyl-carrier protein] => 3-Oxotetradecanoyl-[acp]. Dodecanoyl-[acyl-carrier protein] + Malonyl-[acyl-carrier protein] <=> 3-Oxotetradecanoyl-[acp] + CO2 + Acyl-carrier protein (R04726, EC 2.3.1.179). Catalysed by 3-oxoacyl-[acyl-carrier-protein] synthase II: AOA12_01475, AOA12_11405, AOA12_18890.
- 3-Oxotetradecanoyl-[acp] <=> (3R)-3-Hydroxytetradecanoyl-[acyl-carrier protein]. (3R)-3-Hydroxytetradecanoyl-[acyl-carrier protein] + NADP+ <=> 3-Oxotetradecanoyl-[acp] + NADPH + H+ (R04566, EC 1.1.1.100). Catalysed by 3-oxoacyl-[acyl-carrier protein] reductase: AOA12_04725, AOA12_12680, AOA12_20295.
- Tetradecanoyl-[acp] + Malonyl-[acyl-carrier protein] => 3-Oxohexadecanoyl-[acp]. Tetradecanoyl-[acp] + Malonyl-[acyl-carrier protein] <=> 3-Oxohexadecanoyl-[acp] + CO2 + Acyl-carrier protein (R04968, EC 2.3.1.179). Catalysed by 3-oxoacyl-[acyl-carrier-protein] synthase II: AOA12_01475, AOA12_11405, AOA12_18890.
- 3-Oxohexadecanoyl-[acp] <=> (3R)-3-Hydroxypalmitoyl-[acyl-carrier protein]. (3R)-3-Hydroxypalmitoyl-[acyl-carrier protein] + NADP+ <=> 3-Oxohexadecanoyl-[acp] + NADPH + H+ (R04543, EC 1.1.1.100). Catalysed by 3-oxoacyl-[acyl-carrier protein] reductase: AOA12_04725, AOA12_12680, AOA12_20295.
- Hexadecanoic acid => Palmitoyl-CoA. ATP + Hexadecanoic acid + CoA <=> AMP + Palmitoyl-CoA + Diphosphate (R01280, EC 6.2.1.3). Catalysed by long-chain-fatty-acid---CoA ligase: AOA12_02610, AOA12_06840, AOA12_08415, AOA12_10335, AOA12_13295.
- Acyl-[acyl-carrier protein] + Malonyl-[acyl-carrier protein] => 3-Oxoacyl-[acyl-carrier protein]. Acyl-[acyl-carrier protein] + Malonyl-[acyl-carrier protein] <=> 3-Oxoacyl-[acyl-carrier protein] + CO2 + Acyl-carrier protein (R02768, EC 2.3.1.179). Catalysed by 3-oxoacyl-[acyl-carrier-protein] synthase II: AOA12_01475, AOA12_11405, AOA12_18890.
- 3-Oxoacyl-[acyl-carrier protein] <=> (3R)-3-Hydroxyacyl-[acyl-carrier protein]. (3R)-3-Hydroxyacyl-[acyl-carrier protein] + NADP+ <=> 3-Oxoacyl-[acyl-carrier protein] + NADPH + H+ (R02767, EC 1.1.1.100). Catalysed by 3-oxoacyl-[acyl-carrier protein] reductase: AOA12_04725, AOA12_12680, AOA12_20295.
- Hexadecanoyl-[acp] + Malonyl-[acyl-carrier protein] => 3-Oxostearoyl-[acp]. Hexadecanoyl-[acp] + Malonyl-[acyl-carrier protein] <=> 3-Oxostearoyl-[acp] + Acyl-carrier protein + CO2 (R07762, EC 2.3.1.179). Catalysed by 3-oxoacyl-[acyl-carrier-protein] synthase II: AOA12_01475, AOA12_11405, AOA12_18890.
- 3-Oxostearoyl-[acp] <=> (3R)-3-Hydroxyoctadecanoyl-[acyl-carrier protein]. 3-Oxostearoyl-[acp] + NADPH + H+ <=> (3R)-3-Hydroxyoctadecanoyl-[acyl-carrier protein] + NADP+ (R07763, EC 1.1.1.100). Catalysed by 3-oxoacyl-[acyl-carrier protein] reductase: AOA12_04725, AOA12_12680, AOA12_20295.
- Long-chain fatty acid => Long-chain acyl-CoA. ATP + Long-chain fatty acid + CoA <=> AMP + Diphosphate + Long-chain acyl-CoA (R00390, EC 6.2.1.3). Catalysed by long-chain-fatty-acid---CoA ligase: AOA12_02610, AOA12_06840, AOA12_08415, AOA12_10335, AOA12_13295.

## Other genes on the map
- AOA12_11400: acyl carrier protein [K02078]

## Modules complete in this genome
- beta-Oxidation, acyl-CoA synthesis (M00086)
